Organism: Vombatus ursinus. Proteins placed by automatic annotation (unreviewed entries).

Sub-pathway: malonyl-CoA from acetyl-CoA
Step 1 of 1: acetyl-CoA carboxylase (EC 6.4.1.2). Genes: ACACB (A0A4X2KHP0), ACACA (A0A4X2KTM5)
  hydrogencarbonate + acetyl-CoA + ATP = malonyl-CoA + ADP + phosphate + H(+) [RHEA:11308]

Pathway: malonyl-CoA biosynthesis (lipid metabolism) in Vombatus ursinus.
